Chlorocyclohexane and chlorobenzene degradation - Methanoculleus chikugoensis
KEGG pathway mchk00361
Organism: Methanoculleus chikugoensis (Prokaryotes > Archaea > Methanobacteriota > Methanoculleus)
The steps and any description are KEGG's general ones. This genome's genes are matched to them by orthology.
Only part of this genome's gene assignments is listed here.
Class: Metabolism > Xenobiotics biodegradation and metabolism

Reactions
2,5-Dichloro-carboxymethylenebut-2-en-4-olide => 2,5-Dichloro-4-oxohex-2-enedioate. 2,5-Dichloro-carboxymethylenebut-2-en-4-olide + H2O <=> 2,5-Dichloro-4-oxohex-2-enedioate (R06835, EC 3.1.1.45). Catalysed by carboxymethylenebutenolidase: MchiMG62_10410.
cis-2-Chloro-4-carboxymethylenebut-2-en-1,4-olide => 2-Chloromaleylacetate. cis-2-Chloro-4-carboxymethylenebut-2-en-1,4-olide + H2O <=> 2-Chloromaleylacetate (R05511, EC 3.1.1.45). Catalysed by carboxymethylenebutenolidase: MchiMG62_10410.
trans-4-Carboxymethylenebut-2-en-4-olide => 2-Maleylacetate. trans-4-Carboxymethylenebut-2-en-4-olide + H2O <=> 2-Maleylacetate (R06838, EC 3.1.1.45). Catalysed by carboxymethylenebutenolidase: MchiMG62_10410.
cis-4-Carboxymethylenebut-2-en-4-olide => 2-Maleylacetate. cis-4-Carboxymethylenebut-2-en-4-olide + H2O <=> 2-Maleylacetate (R03893, EC 3.1.1.45). Catalysed by carboxymethylenebutenolidase: MchiMG62_10410.
Protoanemonin => cis-Acetylacrylate. Protoanemonin + H2O <=> cis-Acetylacrylate (R05510, EC 3.1.1.45). Catalysed by carboxymethylenebutenolidase: MchiMG62_10410.
2,3,5-Trichlorodienelactone => 2,3,5-Trichloromaleylacetate. 2,3,5-Trichlorodienelactone + H2O <=> 2,3,5-Trichloromaleylacetate (R09136, EC 3.1.1.45). Catalysed by carboxymethylenebutenolidase: MchiMG62_10410.
